Fatty Acid Degradation in Halioglobus japonicus NBRC 107739
Subsystem of EMBL GEMs Halioglobus japonicus NBRC 107739, a genome-scale metabolic model of Halioglobus japonicus NBRC 107739. It holds 3 reactions and 6 genes.
The model file names no subsystems; reactions are grouped by the subsystem or pathway that their identifiers have in BiGG, VMH, KEGG or MetaCyc, so a group may be only a fragment of its pathway.

1. Acyl-CoA dehydrogenase (butanoyl-CoA) (ACOAD1), EC 1.3.99.2
   Crotonoyl-CoA + H+ + NADH -> Butanoyl-CoA + NAD+  (cytosol)
   Genes: WP_066051379.1 or WP_084199056.1 or WP_084199172.1 or WP_084200594.1

2. Acyl-CoA dehydrogenase (hexanoyl-CoA) (ACOAD2), EC 1.3.1.44
   H+ + Trans-Hex-2-enoyl-CoA + NADH -> Hexanoyl-CoA (n-C6:0CoA) + NAD+  (cytosol)
   Genes: WP_084199056.1 or WP_084199172.1 or WP_084200594.1

3. Fatty acid  CoA ligase  tetradecanoate (FACOAL140)
   ATP + CoA + Tetradecanoate (n-C14:0) -> AMP + Diphosphate + Tetradecanoyl-CoA (n-C14:0CoA)  (cytosol)
   Genes: WP_084199459.1 or WP_084200547.1

Genes: WP_066051379.1, WP_084199056.1, WP_084199172.1, WP_084200594.1, WP_084199459.1, WP_084200547.1